Riboflavin biosynthesis in Mycosarcoma maydis

Class: Cofactor biosynthesis. Proteins placed by automatic annotation (unreviewed entries).

Sub-pathway: 2-hydroxy-3-oxobutyl phosphate from D-ribulose 5-phosphate
Step 1 of 1: 3,4-dihydroxy-2-butanone-4-phosphate synthase (EC 4.1.99.12). Genes: UMAG_06236 (A0A0D1DTD3)
  D-ribulose 5-phosphate = (2S)-2-hydroxy-3-oxobutyl phosphate + formate + H(+) [RHEA:18457]

Sub-pathway: riboflavin from 2-hydroxy-3-oxobutyl phosphate and 5-amino-6-(D-ribitylamino)uracil
Step 1 of 2: 6,7-dimethyl-8-ribityllumazine synthase (EC 2.5.1.78). Genes: UMAG_10373 (A0A0D1DYE7)
  (2S)-2-hydroxy-3-oxobutyl phosphate + 5-amino-6-(D-ribitylamino)uracil = 6,7-dimethyl-8-(1-D-ribityl)lumazine + phosphate + 2 H2O + H(+) [RHEA:26152]
